One subsystem of Path2Models BMID000000140699, a genome-scale metabolic model of Micromonospora sp. (strain L5): 15 reactions and 18 genes.
The model assigns no subsystems; reactions are grouped by the KEGG pathway of their KEGG reaction, so a group may be only a fragment of its pathway. Arrows are two-way because the pipeline did not curate directions.

- D-fructofuranose 1,6-bisphosphate(4-) <=> D-glyceraldehyde 3-phosphate + glycerone phosphate in the intracellular. D-fructose-1,6-bisphosphate D-glyceraldehyde-3-phosphate-lyase (glycerone-phosphate-forming) (EC 4.1.2.13), encoded by ML5_0170 or MetaCyc_GHVN_174_MONOMER. KEGG R01068, R01070.
- glycerone phosphate <=> D-glyceraldehyde 3-phosphate in the intracellular. D-glyceraldehyde-3-phosphate aldose-ketose-isomerase (EC 5.3.1.1), encoded by ML5_3968 or MetaCyc_GHVN_4024_MONOMER. KEGG R01015.
- D-glyceraldehyde + glycerone phosphate <=> D-fructofuranose 1-phosphate(2-) in the intracellular. D-Fructose 1-phosphate D-glyceraldehyde-3-phosphate-lyase (EC 4.1.2.13), encoded by ML5_0170. KEGG R02568.
- H(+) + D-fructofuranose 1,6-bisphosphate(4-) + ADP <=> ATP + D-fructofuranose 1-phosphate(2-) in the intracellular. ATP:D-fructose-1-phosphate 6-phosphotransferase (EC 2.7.1.56), encoded by ML5_2129 or MetaCyc_GHVN_3825_MONOMER. KEGG R02071.
- H(+) + D-fructofuranose 1,6-bisphosphate(4-) + ADP <=> ATP + beta-D-fructofuranose 6-phosphate(2-) in the intracellular. ATP:D-fructose-6-phosphate 1-phosphotransferase (EC 2.7.1.11), encoded by ML5_3770 or ML5_1113 or MetaCyc_GHVN_3825_MONOMER. KEGG R00756, R04779.
- H2O + D-fructofuranose 1,6-bisphosphate(4-) <=> beta-D-fructofuranose 6-phosphate(2-) + phosphate in the intracellular. D-Fructose-1,6-bisphosphate 1-phosphohydrolase (EC 3.1.3.11), encoded by ML5_1113 or ML5_3770 or MetaCyc_GHVN_1129_MONOMER. KEGG R00762, R04780.
- H(+) + ADP + beta-D-fructofuranose 6-phosphate(2-) <=> beta-D-fructofuranose + ATP in the intracellular. ATP:D-fructose 6-phosphotransferase (EC 2.7.1.1, 2.7.1.4), encoded by ML5_4049. KEGG R00760, R00867.
- alpha-D-glucose <=> beta-D-fructofuranose in the intracellular. alpha-D-Glucose aldose-ketose-isomerase (EC 5.3.1.5), encoded by ML5_3263. KEGG R00878.
- beta-D-fructofuranose 6-phosphate(2-) <=> D-mannopyranose 6-phosphate(2-) in the intracellular. D-mannose-6-phosphate aldose-ketose-isomerase (EC 5.3.1.8), encoded by ML5_1243 or MetaCyc_GHVN_1261_MONOMER. KEGG R00772, R01819.
- alpha-D-mannose 1-phosphate(2-) <=> D-mannopyranose 6-phosphate(2-) in the intracellular. D-mannose 6-phosphate 1,6-phosphomutase (EC 5.4.2.8), encoded by ML5_1051 or MetaCyc_GHVN_559_MONOMER. KEGG R01818.
- H(+) + D-fructofuranose 1,6-bisphosphate(4-) + phosphate <=> diphosphate(3-) + beta-D-fructofuranose 6-phosphate(2-) in the intracellular. diphosphate:D-fructose-6-phosphate 1-phosphotransferase (EC 2.7.1.90), encoded by ML5_1113 or ML5_3770. KEGG R00764, R02073.
- H(+) + GTP + alpha-D-mannose 1-phosphate(2-) <=> diphosphate(3-) + GDP-alpha-D-mannose in the intracellular. GTP:alpha-D-mannose-1-phosphate guanylyltransferase (EC 2.7.7.13), encoded by ML5_1195 or MetaCyc_GHVN_1213_MONOMER. KEGG R00885.
- H(+) + GDP-alpha-D-mannose + phosphate <=> H(+) + GDP(2-) + alpha-D-mannose 1-phosphate(2-) in the intracellular. GDP:D-mannose-1-phosphate guanylyltransferase (EC 2.7.7.22), encoded by ML5_1195. KEGG R00883.
- H2O + 1,4-beta-D-Mannan <=> D-mannopyranose in the intracellular. beta-D-mannan hydrolases (EC 3.2.1.25, 3.2.1.78), encoded by ML5_1968. KEGG R01332.
- L-rhamnofuranose <=> L-rhamnopyranose in the intracellular. R02438, no gene assigned. KEGG R02438.

Genes: ML5_0170, MetaCyc_GHVN_174_MONOMER, ML5_3968, MetaCyc_GHVN_4024_MONOMER, ML5_3770, ML5_1113, MetaCyc_GHVN_3825_MONOMER, MetaCyc_GHVN_1129_MONOMER, ML5_3263, ML5_1968, ML5_4049, ML5_1243, MetaCyc_GHVN_1261_MONOMER, ML5_1051, MetaCyc_GHVN_559_MONOMER, ML5_1195, MetaCyc_GHVN_1213_MONOMER, ML5_2129

Subsystem: Fructose and mannose metabolism